BMP3
Organism: Bos taurus
Protein name: Bone morphogenetic protein 3

Receptors in cell-cell communication lists:
- ACVR2A (Activin receptor type-2A): listed by ConnectomeDB2025; inferred from the human pair; PMID 17924656
- ACVR2B (Activin receptor type-2B): listed by ConnectomeDB2025; inferred from the human pair; PMID 17924656, 22074949